Organism: Amborella trichopoda
Source: MapMan bin assignment (PLAZA 5.0)

Genes assigned to this bin (1):
- ATR0594G237

MapMan bin: Redox homeostasis > glutathione-based redox regulation > glutathione degradation > deaminated-glutathione amidase
Identifier: 10.3.2.3
Parent bin: Redox homeostasis > glutathione-based redox regulation > glutathione degradation
